698956.3 (emmamglass/bacterialvaginosis_interactions): Fatty acid biosynthesis
Organism: Gardnerella lacydonensis
33 reactions and 7 genes.
The model file names no subsystems; reactions are grouped by the subsystem or pathway that their identifiers have in BiGG, VMH, KEGG or MetaCyc, so a group may be only a fragment of its pathway.
Identifiers like gvh:HMPREF9231_0620 are KEGG genes, often of other species, which seem to stand in for this genome's matching genes.

- Palmitate + ATP + CoA → Palmitoyl-CoA + PPi + AMP + H+ in the cytosol. Acyl-Coenzyme A Ligase (EC 6.2.1.3), encoded by gvh:HMPREF9231_0620 or gvg:HMPREF0421_20952 or gvg:HMPREF0421_20805 or gvh:HMPREF9231_0834.
- ATP + Acetyl-CoA + H2CO3 → Malonyl-CoA + ADP + Phosphate + H+ in the cytosol. ACCOACr (EC 6.4.1.2), encoded by gvg:HMPREF0421_21230.
- H+ + Malonyl-CoA + ACP ⇌ CoA + Malonyl-acyl-carrierprotein- in the cytosol. FabD (EC 2.3.1.39, 2.3.1.85, 2.3.1.86), encoded by gvg:HMPREF0421_21228.
- Myristoyl-ACP + Malonyl-acyl-carrierprotein- ⇌ 3-oxohexadecanoyl-acp + ACP + CO2 in the cytosol. 3-oxoacyl-[acyl-carrier-protein] synthase (EC 2.3.1.179, 2.3.1.180, 2.3.1.41), encoded by gvg:HMPREF0421_21228.
- R-3-hydroxypalmitoyl-acyl-carrierprotein- + NADP + 2 H+ ⇌ NADPH + 3-oxohexadecanoyl-acp in the cytosol. (3R)-3-Hydroxypalmitoyl-[acyl-carrier-protein]:NADP+ oxidoreductase (EC 1.1.1.100, 2.3.1.85, 2.3.1.86), encoded by gvg:HMPREF0421_21228 or gvh:HMPREF9231_0565.
- Acetyl-ACP + Malonyl-acyl-carrierprotein- ⇌ Acetoacetyl-ACP + CO2 + ACP in the cytosol. Acetoacetyl-[Acyl-Carrier Protein] Synthase (EC 2.3.1.179, 2.3.1.180, 2.3.1.41), encoded by gvg:HMPREF0421_21228.
- (R)-3-Hydroxybutanoyl-[acyl-carrier protein] + NADP ⇌ NADPH + Acetoacetyl-ACP in the cytosol. (3R)-3-Hydroxybutanoyl-[acyl-carrier protein]:NADP+ oxidoreductase (EC 1.1.1.100, 2.3.1.85, 2.3.1.86), encoded by gvg:HMPREF0421_21228 or gvh:HMPREF9231_0565.
- hexadecanoyl-acp + H+ + Malonyl-acyl-carrierprotein- ⇌ 3-Oxostearoyl-[acp] + CO2 + ACP in the cytosol. 3-Oxoacyl-[Acyl-Carrier-Protein] Synthase Homolog (EC 2.3.1.-, 2.3.1.179, 2.3.1.41), encoded by gvg:HMPREF0421_21228.
- Dodecanoyl-ACP + Malonyl-acyl-carrierprotein- ⇌ CO2 + 3-oxotetradecanoyl-acp + ACP in the cytosol. Beta-Ketoacyl-Acp Synthetase (EC 2.3.1.179, 2.3.1.180, 2.3.1.41), encoded by gvg:HMPREF0421_21228.
- HMA + NADP ⇌ 3-oxotetradecanoyl-acp + NADPH in the cytosol. 3-Oxo-Meristoyl-[Acyl-Carrier Protein] Reductase (EC 1.1.1.100, 2.3.1.85, 2.3.1.86), encoded by gvg:HMPREF0421_21228 or gvh:HMPREF9231_0565.
- Decanoyl-ACP + Malonyl-acyl-carrierprotein- ⇌ CO2 + 3-oxododecanoyl-acp + ACP in the cytosol. 3-oxo-dodecanoyl-[acyl-carrier protein] synthase (EC 2.3.1.179, 2.3.1.180, 2.3.1.41), encoded by gvg:HMPREF0421_21228.
- D-3-Hydroxydodecanoyl-[acp] + NADP ⇌ 3-oxododecanoyl-acp + NADPH in the cytosol. 3-Oxo-Dodecanoyl-[Acyl-Carrier Protein] Reductase (EC 1.1.1.100, 2.3.1.85, 2.3.1.86), encoded by gvg:HMPREF0421_21228 or gvh:HMPREF9231_0565.
- Octanoyl-ACP + Malonyl-acyl-carrierprotein- ⇌ 3-oxodecanoyl-acp + CO2 + ACP in the cytosol. 3-oxo-decanoyl-[acyl-carrier protein] synthase (EC 2.3.1.179, 2.3.1.180, 2.3.1.41), encoded by gvg:HMPREF0421_21228.
- (R)-3-Hydroxydecanoyl-[acyl-carrier protein] + NADP ⇌ NADPH + H+ + 3-oxodecanoyl-acp in the cytosol. (3R)-3-Hydroxydecanoyl-[acyl-carrier-protein]:NADP+ oxidoreductase (EC 1.1.1.100, 2.3.1.85, 2.3.1.86), encoded by gvg:HMPREF0421_21228 or gvh:HMPREF9231_0565.
- Acetyl-CoA + ACP ⇌ CoA + Acetyl-ACP in the cytosol. 3-oxoacyl-[acyl-carrier-protein] synthase III, beta-ketoacyl-ACP synthase III / 3-ketoacyl-acyl carrier protein synthase III (KAS III) (EC 2.3.1.179, 2.3.1.180, 2.3.1.38), encoded by gvg:HMPREF0421_21228.
- Butyryl-ACP + Malonyl-acyl-carrierprotein- ⇌ 3-Oxohexanoyl-[acp] + CO2 + ACP in the cytosol. 3-oxo-hexanoyl-[acyl-carrier protein] synthase (EC 2.3.1.179, 2.3.1.180, 2.3.1.41), encoded by gvg:HMPREF0421_21228.
- NADP + D-3-Hydroxyhexanoyl-[acp] ⇌ NADPH + 3-Oxohexanoyl-[acp] in the cytosol. 3-Hydroxyhexanoyl-[Acyl-Carrier Protein] Reductase (EC 1.1.1.100, 2.3.1.85, 2.3.1.86), encoded by gvg:HMPREF0421_21228 or gvh:HMPREF9231_0565.
- H+ + Hexanoyl-ACP + Malonyl-acyl-carrierprotein- ⇌ CO2 + 3-oxooctanoyl-acp + ACP in the cytosol. 3-oxo-octanoyl-[acyl-carrier protein] synthase (EC 2.3.1.179, 2.3.1.180, 2.3.1.41), encoded by gvg:HMPREF0421_21228.
- (R)-3-Hydroxyoctanoyl-[acyl-carrier protein] + NADP ⇌ 3-oxooctanoyl-acp + NADPH + H+ in the cytosol. (3R)-3-Hydroxyoctanoyl-[acyl-carrier-protein]:NADP+ oxidoreductase (EC 1.1.1.100, 2.3.1.85, 2.3.1.86), encoded by gvg:HMPREF0421_21228 or gvh:HMPREF9231_0565.
- Dodecanoyl-ACP + NAD ⇌ (2E)-Dodecenoyl-[acp] + NADH + 2 H+ in the cytosol. Trans Dodec-2-Enoyl-[Acp] Reductase (EC 1.3.1.9, 2.3.1.86), encoded by gvg:HMPREF0421_21228.
- D-3-Hydroxydodecanoyl-[acp] ⇌ H2O + (2E)-Dodecenoyl-[acp] in the cytosol. Fatty-Acid Synthase (EC 2.3.1.85, 2.3.1.86, 4.2.1.58), encoded by gvg:HMPREF0421_21228.
- Decanoyl-ACP + NAD ⇌ (2E)-Decenoyl-[acp] + NADH + 2 H+ in the cytosol. 2enoyl-acp reductase (c10:0) (EC 1.3.1.9, 2.3.1.86), encoded by gvg:HMPREF0421_21228.
- (R)-3-Hydroxydecanoyl-[acyl-carrier protein] ⇌ H2O + H+ + (2E)-Decenoyl-[acp] in the cytosol. Fatty-Acid Synthase (EC 2.3.1.85, 2.3.1.86, 4.2.1.58), encoded by gvg:HMPREF0421_21228.
- (R)-3-Hydroxyoctanoyl-[acyl-carrier protein] ⇌ (2E)-Octenoyl-[acp] + H2O in the cytosol. Fatty-Acid Synthase (EC 2.3.1.85, 2.3.1.86, 4.2.1.58), encoded by gvg:HMPREF0421_21228.
- Octanoyl-ACP + NAD ⇌ NADH + H+ + (2E)-Octenoyl-[acp] in the cytosol. Trans Oct-2-Enoyl-[Acp] Reductase (EC 1.3.1.9, 2.3.1.86), encoded by gvg:HMPREF0421_21228.
- HMA ⇌ (2E)-Tetradecenoyl-[acp] + H2O in the cytosol. Fatty-Acid Synthase (EC 2.3.1.85, 2.3.1.86, 4.2.1.59), encoded by gvg:HMPREF0421_21228.
- NAD + Myristoyl-ACP ⇌ NADH + 2 H+ + (2E)-Tetradecenoyl-[acp] in the cytosol. C-acyltransferase(decarboxylating, oxoacyl- and enoyl-reducing) (EC 1.3.1.9, 2.3.1.86), encoded by gvg:HMPREF0421_21228.
- NAD + hexadecanoyl-acp ⇌ (2E)-Hexadecenoyl-[acp] + NADH + H+ in the cytosol. 2enoyl-acp reductase (c16:0) (EC 1.3.1.9, 2.3.1.86), encoded by gvg:HMPREF0421_21228.
- 2 H+ + R-3-hydroxypalmitoyl-acyl-carrierprotein- ⇌ H2O + (2E)-Hexadecenoyl-[acp] in the cytosol. Fatty-Acid Synthase (EC 2.3.1.85, 2.3.1.86, 4.2.1.61), encoded by gvg:HMPREF0421_21228.
- Hexanoyl-ACP + NAD ⇌ (2E)-Hexenoyl-[acp] + NADH + H+ in the cytosol. Trans Hex-2-Enoyl-[Acp]-Reductase (EC 1.3.1.9, 2.3.1.86), encoded by gvg:HMPREF0421_21228.
- D-3-Hydroxyhexanoyl-[acp] ⇌ H2O + (2E)-Hexenoyl-[acp] in the cytosol. Fatty-Acid Synthase (EC 2.3.1.85, 2.3.1.86, 4.2.1.58), encoded by gvg:HMPREF0421_21228.
- Butyryl-ACP + NAD ⇌ But-2-enoyl-[acyl-carrier protein] + NADH + 2 H+ in the cytosol. 2enoyl-acp reductase (c4:0) (EC 1.3.1.9, 2.3.1.86), encoded by gvg:HMPREF0421_21228.
- (R)-3-Hydroxybutanoyl-[acyl-carrier protein] ⇌ H2O + But-2-enoyl-[acyl-carrier protein] in the cytosol. Crotonoyl-[Acyl-Carrier-Protein] Hydratase (EC 4.2.1.58), encoded by gvg:HMPREF0421_21228.